Pathway: mTOR signaling pathway - Zalophus californianus (California sea lion)
KEGG pathway zca04150
Organism: Zalophus californianus (California sea lion) (Eukaryotes > Animals > Mammals > Carnivora)
Projected from a reference pathway through KEGG orthologs, so not all of it need apply to this organism.
Class: Environmental Information Processing > Signal transduction

Interactions and regulation (reference wiring, genes placed by orthology):
- Key: -> activation, -| inhibition, => induced expression, =| repressed expression, --- binding, -+- dissociation, ..> indirect effect, -/- lost interaction, ... state change.
- L-Leucine -| SESN2
- SESN2 -| MIOS group (MIOS, WDR24, WDR59, SEC13)
- MIOS group -| DEPDC5/NPRL2/NPRL3
- DEPDC5/NPRL2/NPRL3 -| RRAGB/RRAGA
- RRAGB/RRAGA --- RRAGC/RRAGD
- L-Arginine -| CASTOR1
- CASTOR1 -| MIOS group
- CASTOR1 --- CASTOR2
- SLC7A5 --- SLC3A2
- AMP -> PRKAA2/PRKAA1
- PRKAA2/PRKAA1 -> the complex of TSC1/TSC2 + TBC1D7 (phosphorylation)
- PRKAA2/PRKAA1 -| MTOR (phosphorylation)
- the complex of TSC1/TSC2 + TBC1D7 -| RHEB
- RHEB -> MTOR
- MTOR --- MLST8; TELO2; RPTOR; TTI1
- MTOR -> CLIP1; GRB10; LPIN2/LPIN1/LPIN3; RPS6KB1/RPS6KB2 (phosphorylation)
- MTOR -| ULK1/ULK2; EIF4EBP1/113912763 [EIF4EBP1]/113933743 [EIF4EBP1] (phosphorylation)
- TELO2 --- TTI1
- EIF4EBP1/113912763 [EIF4EBP1]/113933743 [EIF4EBP1] -| EIF4E2 group (EIF4E2, EIF4E, EIF4E1B, 113917572 [EIF4E], 113922282 [EIF4E], 113929516 [EIF4E])
- RPS6KB1/RPS6KB2 -> EIF4B/113910489 [EIF4B]; RPS6 group (RPS6, 113909774 [RP-S6e], 113911311 [RP-S6e], 113914023 [RP-S6e], 113916460 [RP-S6e], 113916503 [RP-S6e], 113917183 [RP-S6e], 113917416 [RP-S6e], 113917926 [RP-S6e], 113920330 [RP-S6e], 113920550 [RP-S6e], 113922601 [RP-S6e], 113924570 [RP-S6e], 113933246 [RP-S6e], 118355992 [RP-S6e], 118356097 [RP-S6e], 118356150 [RP-S6e], 118356200 [RP-S6e], 118356242 [RP-S6e], 118357090 [RP-S6e], 118357326 [RP-S6e]) (phosphorylation)
- the complex of STK11 + STRADA/STRADB + CAB39L/CAB39 -> PRKAA2/PRKAA1 (phosphorylation)
- SLC38A9 -> LAMTOR1 group (LAMTOR1, LAMTOR2, LAMTOR3, LAMTOR4, 113908959 [LAMTOR1])
- LAMTOR1 group -> the complex of RRAGB/RRAGA + RRAGC/RRAGD
- the complex of RRAGB/RRAGA + RRAGC/RRAGD -> MTOR
- ATP6V1A group (ATP6V1A, ATP6V1B2, ATP6V1B1, ATP6V1C2, ATP6V1C1, ATP6V1D, ATP6V1E1, ATP6V1E2, ATP6V1F, ATP6V1G2, ATP6V1G3, ATP6V1G1, ATP6V1H, 113913592 [ATPeV1D], 113916257 [ATPeV1D], 113919533 [ATPeV1E], 113930837 [ATPeV1E], 113930905 [ATPeV1E], 113932845 [ATPeV1E], 113933091 [ATPeV1E], 113908129 [ATPeV1G], 113909041 [ATPeV1G], 113917900 [ATPeV1G], 113931270 [ATPeV1G], 113935299 [ATPeV1G], 113936464 [ATPeV1G], 113939804 [ATPeV1G]) -> LAMTOR1 group
- FNIP1/FNIP2 --- FLCN/113925605 [FLCN]
- the complex of FLCN/113925605 [FLCN] + FNIP1/FNIP2 -> the complex of RRAGB/RRAGA + RRAGC/RRAGD
- SKP2 -| RRAGB/RRAGA (ubiquitination)
- RNF152 -| RRAGB/RRAGA (ubiquitination)
- WNT1 group (WNT1, WNT2, WNT2B, WNT3A, WNT3, WNT4, WNT5A, WNT5B, WNT6, WNT7A, WNT7B, WNT8B, WNT8A, WNT9B, WNT9A, WNT10A, WNT10B, WNT11, WNT16) -> the complex of FZD1 group (FZD1, FZD7, FZD2, FZD3, FZD4, FZD5, FZD8, FZD6, FZD10, FZD9) + LRP5/LRP6
- the complex of FZD1 group + LRP5/LRP6 -> DVL3/DVL1/DVL2
- DVL3/DVL1/DVL2 -| GSK3B
- GSK3B -> the complex of TSC1/TSC2 + TBC1D7 (phosphorylation)
- TNF -> TNFRSF1A
- TNFRSF1A -> IKBKB
- IKBKB -| the complex of TSC1/TSC2 + TBC1D7 (phosphorylation)
- FZD1 group --- LRP5/LRP6
- DDIT4 -> the complex of TSC1/TSC2 + TBC1D7
- DEPTOR -| MTOR
- PTEN -| Phosphatidylinositol-3,4,5-trisphosphate (phosphorylation)
- Phosphatidylinositol-3,4,5-trisphosphate -> PDPK1
- PDPK1 -> AKT1/AKT3/AKT2 (phosphorylation)
- AKT1/AKT3/AKT2 -> CHUK
- AKT1/AKT3/AKT2 -| AKT1S1; the complex of TSC1/TSC2 + TBC1D7 (phosphorylation)
- AKT1S1 -| RPTOR; MTOR
- CHUK -> MTOR (phosphorylation)
- MTOR --- RICTOR
- MTOR -> RHOA/113930801 [RHOA]; PRKCA/PRKCB/PRKCG; SGK1/113924665 [SGK1] (phosphorylation)
- RICTOR --- MAPKAP1; PRR5L/PRR5
- IGF1/INS -> IGF1R/INSR
- IGF1R/INSR -> GRB2; IRS1
- GRB2 -> SOS2/SOS1
- SOS2/SOS1 -> HRAS/KRAS/NRAS
- HRAS/KRAS/NRAS -> BRAF/RAF1
- BRAF/RAF1 -> MAP2K1/MAP2K2 (phosphorylation)
- MAP2K1/MAP2K2 -> MAPK1/MAPK3 (phosphorylation)
- MAPK1/MAPK3 -> RPS6KA2 group (RPS6KA2, RPS6KA6, RPS6KA3, RPS6KA1) (phosphorylation)
- MAPK1/MAPK3 -| the complex of TSC1/TSC2 + TBC1D7 (phosphorylation)
- RPS6KA2 group -| the complex of TSC1/TSC2 + TBC1D7 (phosphorylation)
- IRS1 -> PIK3CB group (PIK3CB, PIK3CA, PIK3CD, PIK3R3, PIK3R2, PIK3R1) (phosphorylation)
- PIK3CB group -> Phosphatidylinositol-3,4,5-trisphosphate
- PIK3CB group -> MTOR (phosphorylation)
- GRB10 -| IGF1R/INSR
- RPS6KB1/RPS6KB2 -| IRS1 (phosphorylation)

Genes:
- WNT2 (113911578): protein Wnt-2 [K00182]
- WNT2B (113923921): protein Wnt-2b isoform X1 [K00182]
- WNT3A (113938914): protein Wnt-3a [K00312]
- WNT3 (113938999): proto-oncogene Wnt-3 [K00312]
- WNT4 (113916433): protein Wnt-4 isoform X1 [K00408]
- WNT5A (113918500): protein Wnt-5a isoform X1 [K00444]
- WNT5B (113922486): protein Wnt-5b isoform X1 [K00444]
- WNT6 (113920632): protein Wnt-6 [K00445]
- WNT7A (113917509): protein Wnt-7a [K00572]
- WNT7B (113922447): protein Wnt-7b [K00572]
- WNT8B (113922345): protein Wnt-8b [K00714]
- WNT8A (113928600): protein Wnt-8a [K00714]
- PIK3CB (113917022): phosphatidylinositol 4,5-bisphosphate 3-kinase catalytic subunit beta isoform isoform X1 [K00922; EC 2.7.1.153]
- PIK3CA (113918898): phosphatidylinositol 4,5-bisphosphate 3-kinase catalytic subunit alpha isoform [K00922; EC 2.7.1.153]
- PIK3CD (113924761): phosphatidylinositol 4,5-bisphosphate 3-kinase catalytic subunit delta isoform isoform X1 [K00922; EC 2.7.1.153]
- WNT9B (113907956): protein Wnt-9b [K01064]
- WNT9A (113938904): protein Wnt-9a [K01064]
- PTEN (113918785): phosphatidylinositol 3,4,5-trisphosphate 3-phosphatase and dual-specificity protein phosphatase PTEN [K01110; EC 3.1.3.16, 3.1.3.48, 3.1.3.67]
- WNT10A (113920227): protein Wnt-10a [K01357]
- WNT10B (113921955): protein Wnt-10b [K01357]
- WNT11 (113914497): protein Wnt-11 [K01384]
- WNT16 (113911953): protein Wnt-16 [K01558]
- ATP6V1H (113932059): V-type proton ATPase subunit H isoform X1 [K02144]
- ATP6V1A (113918902): V-type proton ATPase catalytic subunit A [K02145; EC 7.1.2.2]
- ATP6V1B2 (113924824): V-type proton ATPase subunit B, brain isoform [K02147]
- ATP6V1B1 (113937377): V-type proton ATPase subunit B, kidney isoform [K02147]
- ATP6V1C2 (113937000): V-type proton ATPase subunit C 2 isoform X1 [K02148]
- ATP6V1C1 (113937628): V-type proton ATPase subunit C 1 [K02148]
- ATP6V1D (113909122): V-type proton ATPase subunit D [K02149]
- 113913592: V-type H+-transporting ATPase subunit D [K02149]
- 113916257: V-type H+-transporting ATPase subunit D [K02149]
- 113919533: V-type H+-transporting ATPase subunit E [K02150]
- ATP6V1E1 (113921719): V-type proton ATPase subunit E 1 isoform X1 [K02150]
- 113930837: V-type H+-transporting ATPase subunit E [K02150]
- 113930905: V-type H+-transporting ATPase subunit E [K02150]
- 113932845: V-type H+-transporting ATPase subunit E [K02150]
- 113933091: V-type H+-transporting ATPase subunit E [K02150]
- ATP6V1E2 (113938047): V-type proton ATPase subunit E 2 [K02150]
- ATP6V1F (113911763): V-type proton ATPase subunit F [K02151]
- 113908129: V-type H+-transporting ATPase subunit G [K02152]
- 113909041: V-type H+-transporting ATPase subunit G [K02152]
- 113917900: V-type H+-transporting ATPase subunit G [K02152]
- ATP6V1G2 (113927761): V-type proton ATPase subunit G 2 isoform X1 [K02152]
- 113931270: V-type H+-transporting ATPase subunit G [K02152]
- ATP6V1G3 (113933593): V-type proton ATPase subunit G 3 isoform X1 [K02152]
- ATP6V1G1 (113934727): V-type proton ATPase subunit G 1 [K02152]
- 113935299: V-type H+-transporting ATPase subunit G [K02152]
- 113936464: V-type H+-transporting ATPase subunit G [K02152]
- 113939804: V-type H+-transporting ATPase subunit G [K02152]
- FZD2 (113939732): frizzled-2 [K02235]
- FZD3 (113925060): frizzled-3 [K02329]
- DVL3 (113918049): segment polarity protein dishevelled homolog DVL-3 [K02353]
- DVL1 (113932759): segment polarity protein dishevelled homolog DVL-1 isoform X1 [K02353]
- DVL2 (113939369): LOW QUALITY PROTEIN: segment polarity protein dishevelled homolog DVL-2 [K02353]
- FZD4 (113913921): frizzled-4 isoform X1 [K02354]
- FZD5 (113919207): frizzled-5 [K02375]
- FZD8 (113923054): frizzled-8 [K02375]
- FZD6 (113908652): frizzled-6 isoform X1 [K02376]
- FZD1 (113911646): frizzled-1 [K02432]
- FZD7 (113920600): frizzled-7 [K02432]
- PIK3R3 (113911688): phosphatidylinositol 3-kinase regulatory subunit gamma isoform X1 [K02649]
- PIK3R2 (113917179): phosphatidylinositol 3-kinase regulatory subunit beta [K02649]
- PIK3R1 (113928897): phosphatidylinositol 3-kinase regulatory subunit alpha isoform X1 [K02649]
- PRKCA (113939477): protein kinase C alpha type isoform X1 [K02677; EC 2.7.11.13]
- HRAS (113914876): GTPase HRas isoform X1 [K02833]
- FZD10 (113913122): frizzled-10 [K02842]
- FZD9 (113932963): LOW QUALITY PROTEIN: frizzled-9 [K02842]
- 113909774: small subunit ribosomal protein S6e [K02991]
- 113911311: small subunit ribosomal protein S6e [K02991]
- 113914023: small subunit ribosomal protein S6e [K02991]
- 113916460: small subunit ribosomal protein S6e [K02991]
- 113916503: small subunit ribosomal protein S6e [K02991]
- 113917183: small subunit ribosomal protein S6e [K02991]
- 113917416: small subunit ribosomal protein S6e [K02991]
- 113917926: small subunit ribosomal protein S6e [K02991]
- 113920330: small subunit ribosomal protein S6e [K02991]
- 113920550: small subunit ribosomal protein S6e [K02991]
- 113922601: small subunit ribosomal protein S6e [K02991]
- 113924570: small subunit ribosomal protein S6e [K02991]
- 113933246: small subunit ribosomal protein S6e [K02991]
- RPS6 (113934983): 40S ribosomal protein S6 [K02991]
- 118355992: small subunit ribosomal protein S6e [K02991]
- 118356097: small subunit ribosomal protein S6e [K02991]
- 118356150: small subunit ribosomal protein S6e [K02991]
- 118356200: small subunit ribosomal protein S6e [K02991]
- 118356242: small subunit ribosomal protein S6e [K02991]
- 118357090: small subunit ribosomal protein S6e [K02991]
- 118357326: small subunit ribosomal protein S6e [K02991]
- LRP5 (113914701): low-density lipoprotein receptor-related protein 5 isoform X1 [K03068]
- LRP6 (113921779): low-density lipoprotein receptor-related protein 6 isoform X1 [K03068]
- GSK3B (113918509): glycogen synthase kinase-3 beta isoform X1 [K03083; EC 2.7.11.26]
- SOS2 (113908972): son of sevenless homolog 2 isoform X1 [K03099]
- SOS1 (113937127): son of sevenless homolog 1 isoform X1 [K03099]
- TNF (113927740): tumor necrosis factor [K03156]
- TNFRSF1A (113922015): tumor necrosis factor receptor superfamily member 1A [K03158]
- WNT1 (113921956): proto-oncogene Wnt-1 [K03209]
- 113910489: translation initiation factor 4B [K03258]
- EIF4B (113921674): eukaryotic translation initiation factor 4B isoform X1 [K03258]
- 113917572: translation initiation factor 4E [K03259]
- EIF4E2 (113919807): eukaryotic translation initiation factor 4E type 2 isoform X1 [K03259]
- 113922282: translation initiation factor 4E [K03259]
- EIF4E (113924866): eukaryotic translation initiation factor 4E isoform X1 [K03259]
- EIF4E1B (113928514): eukaryotic translation initiation factor 4E type 1B [K03259]
- 113929516: translation initiation factor 4E [K03259]
- SKP2 (113928995): S-phase kinase-associated protein 2 isoform X1 [K03875]
- GRB2 (113939579): growth factor receptor-bound protein 2 isoform X1 [K04364]
- BRAF (113911009): serine/threonine-protein kinase B-raf isoform X1 [K04365; EC 2.7.11.1]
- RAF1 (113916244): RAF proto-oncogene serine/threonine-protein kinase isoform X1 [K04366; EC 2.7.11.1]
- MAP2K1 (113908979): dual specificity mitogen-activated protein kinase kinase 1 isoform X1 [K04368; EC 2.7.12.2]
- MAP2K2 (113917006): dual specificity mitogen-activated protein kinase kinase 2 isoform X1 [K04369; EC 2.7.12.2]
- LAMTOR3 (113925632): ragulator complex protein LAMTOR3 [K04370]
- MAPK1 (113912320): mitogen-activated protein kinase 1 [K04371; EC 2.7.11.24]
- MAPK3 (113933258): mitogen-activated protein kinase 3 [K04371; EC 2.7.11.24]
- RPS6KA2 (113926397): ribosomal protein S6 kinase alpha-2 isoform X1 [K04373; EC 2.7.11.1]
- RPS6KA6 (113930435): ribosomal protein S6 kinase alpha-6 isoform X1 [K04373; EC 2.7.11.1]
- RPS6KA3 (113930606): ribosomal protein S6 kinase alpha-3 isoform X1 [K04373; EC 2.7.11.1]
- RPS6KA1 (113934797): ribosomal protein S6 kinase alpha-1 isoform X1 [K04373; EC 2.7.11.1]
- AKT1 (113910017): RAC-alpha serine/threonine-protein kinase isoform X1 [K04456; EC 2.7.11.1]
- AKT3 (113932035): RAC-gamma serine/threonine-protein kinase isoform X1 [K04456; EC 2.7.11.1]
- AKT2 (113935537): RAC-beta serine/threonine-protein kinase isoform X1 [K04456; EC 2.7.11.1]
- CHUK (113923411): inhibitor of nuclear factor kappa-B kinase subunit alpha isoform X1 [K04467; EC 2.7.11.10]
- RHOA (113916294): transforming protein RhoA [K04513]
- 113930801: Ras homolog gene family, member A [K04513]
- INS (113914580): insulin [K04526]
- INSR (113916517): insulin receptor isoform X1 [K04527; EC 2.7.10.1]
- RPS6KB1 (113908204): ribosomal protein S6 kinase beta-1 isoform X1 [K04688; EC 2.7.11.1]
- RPS6KB2 (113914285): ribosomal protein S6 kinase beta-2 isoform X1 [K04688; EC 2.7.11.1]
- IGF1R (113909166): insulin-like growth factor 1 receptor [K05087; EC 2.7.10.1]
- IGF1 (113922232): insulin-like growth factor I isoform X1 [K05459]
- PDPK1 (113933750): 3-phosphoinositide-dependent protein kinase 1 [K06276; EC 2.7.11.1]
- SLC3A2 (113915138): solute carrier family 3, member 2 [K06519]
- PRKAA2 (113928868): 5'-AMP-activated protein kinase catalytic subunit alpha-2 isoform X1 [K07198; EC 2.7.11.31]
- PRKAA1 (113929208): LOW QUALITY PROTEIN: 5'-AMP-activated protein kinase catalytic subunit alpha-1 [K07198; EC 2.7.11.31]
- MTOR (113929550): serine/threonine-protein kinase mTOR isoform X1 [K07203; EC 2.7.11.1]
- RPTOR (113939022): regulatory-associated protein of mTOR isoform X1 [K07204]
- 113912763: eukaryotic translation initiation factor 4E binding protein 1 [K07205]
- EIF4EBP1 (113924910): eukaryotic translation initiation factor 4E-binding protein 1 [K07205]
- 113933743: eukaryotic translation initiation factor 4E binding protein 1 [K07205]
- TSC1 (113934213): hamartin isoform X1 [K07206]
- TSC2 (113933431): tuberin isoform X1 [K07207]
- RHEB (113911233): GTP-binding protein Rheb [K07208]
- IKBKB (113924180): LOW QUALITY PROTEIN: inhibitor of nuclear factor kappa-B kinase subunit beta [K07209; EC 2.7.11.10]
- STK11 (113916807): serine/threonine-protein kinase STK11 isoform X1 [K07298; EC 2.7.11.1]
- KRAS (113921792): GTPase KRas isoform X1 [K07827]
- NRAS (113931879): GTPase NRas [K07828]
- MLST8 (113933613): target of rapamycin complex subunit LST8 isoform X1 [K08266]
- RICTOR (113928822): rapamycin-insensitive companion of mTOR [K08267]
- ULK2 (113939439): serine/threonine-protein kinase ULK2 isoform X1 [K08269; EC 2.7.11.1]
- DDIT4 (113923816): DNA damage-inducible transcript 4 protein [K08270]
- STRADA (113908103): STE20-related kinase adapter protein alpha isoform X1 [K08271]
- CAB39L (113919472): calcium-binding protein 39-like [K08272]
- CAB39 (113919602): calcium-binding protein 39 [K08272]
- 113925605: folliculin [K09594]
- FLCN (113939237): folliculin [K09594]
- CLIP1 (113913232): CAP-Gly domain-containing linker protein 1 [K10421]
- TELO2 (113932140): telomere length regulation protein TEL2 homolog isoform X1 [K11137]
- 113924665: serine/threonine-protein kinase Sgk1-like [K13302; EC 2.7.11.1]
- SGK1 (113927108): serine/threonine-protein kinase Sgk1 isoform X1 [K13302; EC 2.7.11.1]
- SLC7A5 (113936413): solute carrier family 7 (L-type amino acid transporter), member 5 [K13780]
- SEC13 (113916251): protein SEC13 homolog isoform X1 [K14004]
- SLC38A9 (113929659): solute carrier family 38 (sodium-coupled neutral amino acid transporter), member 9 [K14995]
- RNF152 (113912765): E3 ubiquitin-protein ligase RNF152 [K15705; EC 2.3.2.27]
- LPIN2 (113912325): phosphatidate phosphatase LPIN2 isoform X1 [K15728; EC 3.1.3.4]
- LPIN1 (113937227): phosphatidate phosphatase LPIN1 isoform X1 [K15728; EC 3.1.3.4]
- LPIN3 (113938535): phosphatidate phosphatase LPIN3 isoform X1 [K15728; EC 3.1.3.4]
- IRS1 (113920032): insulin receptor substrate 1 [K16172]
- AKT1S1 (113935934): proline-rich AKT1 substrate 1 isoform X1 [K16184]
- RRAGB (113931347): ras-related GTP-binding protein B isoform X1 [K16185]
- RRAGA (113934323): ras-related GTP-binding protein A [K16185]
- RRAGC (113911432): ras-related GTP-binding protein C [K16186]
- RRAGD (113927562): ras-related GTP-binding protein D isoform X1 [K16186]
- STRADB (113919399): STE20-related kinase adapter protein beta isoform X1 [K17532]
- PRKCB (113932280): protein kinase C beta type isoform X1 [K19662; EC 2.7.11.13]
- PRKCG (113935801): protein kinase C gamma type isoform X1 [K19663; EC 2.7.11.13]
- GRB10 (113910944): growth factor receptor-bound protein 10 [K20064]
- SESN2 (113915608): sestrin-2 [K20394]
- TBC1D7 (113928066): TBC1 domain family member 7 [K20396]
- 113908959: ragulator complex protein LAMTOR1 [K20397]
- LAMTOR1 (113915124): ragulator complex protein LAMTOR1 [K20397]
- LAMTOR2 (113932186): ragulator complex protein LAMTOR2 [K20398]
- LAMTOR4 (113932266): ragulator complex protein LAMTOR4 [K20399]
- FNIP1 (113928792): folliculin-interacting protein 1 [K20400]
- FNIP2 (113924254): folliculin-interacting protein 2 [K20401]
- DEPTOR (113915995): DEP domain-containing mTOR-interacting protein isoform X1 [K20402]
- TTI1 (113937363): TELO2-interacting protein 1 homolog isoform X1 [K20403]
- DEPDC5 (113912691): SEA/GATOR complex protein SEA1/DEPDC5 [K20404]
- NPRL2 (113916581): nitrogen permease regulator 2 [K20405]
- NPRL3 (113933447): nitrogen permease regulator 3 [K20406]
- MIOS (113911487): SEA/GATOR complex protein SEA4/MIOS [K20407]
- WDR24 (113932148): SEA/GATOR complex protein SEA2/WDR24 [K20408]
- WDR59 (113936011): SEA/GATOR complex protein SEA3/WDR59 [K20409]
- MAPKAP1 (113934684): target of rapamycin complex 2 subunit MAPKAP1/AVO1 [K20410]
- PRR5L (113913974): proline-rich protein 5 [K20411]
- PRR5 (113922755): proline-rich protein 5 [K20411]
- ULK1 (113913119): serine/threonine-protein kinase ULK1 [K21357; EC 2.7.11.1]
- CASTOR1 (113913362): cytosolic arginine sensor for mTORC1 subunit 1 [K23080]
- CASTOR2 (113932965): cytosolic arginine sensor for mTORC1 subunit 2 [K23081]
